AGORA2 Cloacibacterium normanense DSM 15886: Arginine and proline metabolism
Organism: Cloacibacterium normanense DSM 15886
9 reactions and 11 genes.

reaction | equation | compartment | EC | gene rule | PMID
ACGK: acetylglutamate kinase | N-acetyl-L-glutamate(2-) + ATP → N-acetyl-L-gamma-glutamyl phosphate(3-) + ADP | cytosol | 2.7.2.8 | BLT24_RS07515 | -
ACOTA: acetylornithine transaminase | N(2)-acetyl-L-ornithine + 2-Oxoglutarate ⇌ 2-acetamido-5-oxopentanoate + L-glutamate | cytosol | 2.6.1.11 | BLT24_RS07505 | -
ARGDC: arginine decarboxylase | L-arginine + H+ → agmatinium(2+) + CO2 | cytosol | 4.1.1.19 | BLT24_RS07570 | -
AGMD: Agmantine deiminase | agmatinium(2+) + H2O → N-Carbamoylputrescine + Ammonium | cytosol | 3.5.3.12 | BLT24_RS10535 | -
EHGLAT: L-Erythro-4-Hydroxyglutamate:2-Oxoglutarate Aminotransferase | 2-Oxoglutarate + erythro-4-hydroxy-L-glutamate(1-) → 4-hydroxy-2-oxoglutarate(2-) + L-glutamate | cytosol | 2.6.1.1 | BLT24_RS05325 or BLT24_RS07330 or BLT24_RS08185 or BLT24_RS11635 | -
MTAN: methylthioadenosine nucleosidase | 5-Methylthioadenosine + H2O → 5-Methylthio-D-ribose + Adenine | cytosol | 3.2.2.16 | BLT24_RS03220 and BLT24_RS03220 | -
ORNTA: ornithine transaminase | 2-Oxoglutarate + Ornithine → L-Glutamate 5-semialdehyde + L-glutamate | cytosol | 2.6.1.13 | BLT24_RS09315 | -
P5CRyr: L-ProlineNADP+ 5-oxidoreductase | NADP+ + L-proline ⇌ 1-Pyrroline-5-carboxylate + 2 H+ + NADPH | cytosol | 1.5.1.2 | BLT24_RS07645 | -
PRO1x: L-ProlineNAD+ 5-Oxidoreductase | NAD+ + L-proline → 1-Pyrroline-5-carboxylate + 2 H+ + NADH | cytosol | 1.5.1.2, 1.5.99.8 | BLT24_RS07645 | -

Genes: BLT24_RS07515, BLT24_RS07505, BLT24_RS10535, BLT24_RS07570, BLT24_RS05325, BLT24_RS07330, BLT24_RS08185, BLT24_RS11635, BLT24_RS03220, BLT24_RS09315, BLT24_RS07645